# Steroid degradation - Candidatus Lucifugimonas marina
KEGG pathway lmaj00984
Organism: Candidatus Lucifugimonas marina (Prokaryotes > Bacteria > Chloroflexota > Lucifugimonas)
The steps and any description are KEGG's general ones. This genome's genes are matched to them by orthology.
Only part of this genome's gene assignments is listed here.
Class: Metabolism > Xenobiotics biodegradation and metabolism

Reactions:
  3-Hydroxy-5,9,17-trioxo-4,5:9,10-disecoandrosta-1(10),2-dien-4-oate => 3-[(3aS,4S,7aS)-7a-Methyl-1,5-dioxo-octahydro-1H-inden-4-yl]propanoate. 3-Hydroxy-5,9,17-trioxo-4,5:9,10-disecoandrosta-1(10),2-dien-4-oate + H2O <=> 3-[(3aS,4S,7aS)-7a-Methyl-1,5-dioxo-octahydro-1H-inden-4-yl]propanoate + (2Z,4Z)-2-Hydroxyhexa-2,4-dienoate (R09883, EC 3.7.1.17). Catalysed by 4,5:9,10-diseco-3-hydroxy-5,9,17-trioxoandrosta-1(10),2-diene-4-oate hydrolase: GKN94_12655.
